L-tryptophan biosynthesis in Ectocarpus subulatus
Subsystem of phaeogem Ectocarpus subulatus, a genome-scale metabolic model of Ectocarpus subulatus. It holds 5 reactions and 20 genes.

- chorismate + L-glutamine -> H+ + anthranilate + L-glutamate + pyruvate in the cytosol. Chorismate pyruvate-lyase (amino-accepting), encoded by (EsuBft64_16) or (EsuBft64_15) or (EsuBft64_16 and EsuBft64_15) or (EsuBft64_17) or (EsuBft64_16 and EsuBft64_15 and EsuBft64_17) or (EsuBft501_4).
- diphosphate + N-(5-phosphoribosyl)-anthranilate <-> anthranilate + 5-phospho-α-D-ribose 1-diphosphate in the cytosol. anthranilate phosphoribosyltransferase, encoded by (EsuBft1282_9) or (EsuBft3164_4) or (EsuBft1218_3) or (EsuBft1218_2) or (EsuBft3164_2) or (EsuBft1218_4) or (EsuBft3164_3) or (EsuBft1218_5) or (EsuBft5270_2).
- N-(5-phosphoribosyl)-anthranilate -> 1-(2-carboxyphenylamino)-1-deoxy-D-ribulose 5-phosphate in the cytosol. phosphoribosylanthranilate isomerase, encoded by (EsuBft64_16 and EsuBft64_15) or (EsuBft64_17) or (EsuBft64_15) or (EsuBft64_16 and EsuBft64_15 and EsuBft64_17) or (EsuBft756_3) or (EsuBft64_16).
- H+ + 1-(2-carboxyphenylamino)-1-deoxy-D-ribulose 5-phosphate -> (1S,2R)-1-C-(indol-3-yl)glycerol 3-phosphate + CO2 + H2O in the cytosol. indole-3-glycerol-phosphate synthase, encoded by (EsuBft756_3) or (EsuBft48_19) or (EsuBft64_17) or (EsuBft64_16) or (EsuBft64_16 and EsuBft64_15) or (EsuBft64_15) or (EsuBft64_16 and EsuBft64_15 and EsuBft64_17) or (EsuBft48_20) or (EsuBft756_4).
- (1S,2R)-1-C-(indol-3-yl)glycerol 3-phosphate <-> indole + D-glyceraldehyde 3-phosphate in the cytosol. (1S,2R)-1-C-(indol-3-yl)glycerol 3-phosphate, encoded by (EsuBft2376_3) or (EsuBft64_17) or (EsuBft64_15) or (EsuBft64_16) or (EsuBft2376_2) or (EsuBft488_3) or (EsuBft64_16 and EsuBft64_15) or (EsuBft64_16 and EsuBft64_15 and EsuBft64_17) or (EsuBft488_3 and EsuBft2376_3 and EsuBft2376_2).